L-cysteine biosynthesis in Fusarium ambrosium

Class: Amino-acid biosynthesis. Proteins placed by automatic annotation (unreviewed entries).

Sub-pathway: L-cysteine from L-homocysteine and L-serine
Step 1 of 2: cystathionine beta-synthase (EC 4.2.1.22). Genes: CDV31_011812 (A0A428TEA4)
  L-homocysteine + L-serine = L,L-cystathionine + H2O [RHEA:10112]
